# Styrene degradation - Agrobacterium rubi
KEGG pathway arui00643
Organism: Agrobacterium rubi (Prokaryotes > Bacteria > Alphaproteobacteria > Agrobacterium)
Derived from the reference map by orthology, which does not show that the pathway is active here.
Class: Metabolism > Xenobiotics biodegradation and metabolism

[Reactions]
* Acrylonitrile => Acrylamide. Acrylamide <=> Acrylonitrile + H2O (R05379, EC 4.2.1.84). Catalysed by nitrile hydratase subunit alpha: nthA (G6M88_23275); nitrile hydratase subunit beta: nthB (G6M88_23270).
* 3-Vinylcatechol => 2-Hydroxy-6-oxoocta-2,4,7-trienoate. 3-Vinylcatechol + Oxygen <=> 2-Hydroxy-6-oxoocta-2,4,7-trienoate (R05404, EC 1.13.11.2). Catalysed by catechol 2,3-dioxygenase: G6M88_11655.
* Phenylacetonitrile => 2-Phenylacetamide. Phenylacetonitrile + H2O <=> 2-Phenylacetamide (R07854, EC 4.2.1.84). Catalysed by nitrile hydratase subunit alpha: nthA; nitrile hydratase subunit beta: nthB.
* Phenylacetonitrile => Phenylacetic acid. Phenylacetonitrile + 2 H2O <=> Phenylacetic acid + Ammonia (R07855, EC 3.5.5.1). Catalysed by nitrilase: G6M88_16550.
